A KEGG organism pathway
Organism: Cajanus cajan (pigeon pea) (Eukaryotes > Plants > Eudicots > Pea family)
Genes are placed on KEGG's reference pathway by orthology. The organism may not use every step.

Reaction sequence 1:
Step 1: D-Glucose 1-phosphate => UDP-glucose. UTP + D-Glucose 1-phosphate <=> Diphosphate + UDP-glucose (R00289, EC 2.7.7.9). Catalysed by UTP--glucose-1-phosphate uridylyltransferase: 109803916, 109810179, 109814160.
Step 2: UDP-glucose => Amylose. UDP-glucose + Amylose <=> UDP + Amylose (R00292, EC 2.4.1.242). Catalysed by granule-bound starch synthase: 109808324, 109816601.
Step 3: From the substrate of step 1: D-Glucose 1-phosphate => ADP-glucose. ATP + D-Glucose 1-phosphate <=> Diphosphate + ADP-glucose (R00948, EC 2.7.7.27). Catalysed by glucose-1-phosphate adenylyltransferase: 109791522, ADG1 (109793910), 109797536, 109801177, 109801834, APL1 (109808320), 109811974.
Step 4: ADP-glucose => Amylose. ADP-glucose + Amylose <=> ADP + Amylose (R02421, EC 2.4.1.21, 2.4.1.242). Catalysed by starch synthase: 109800175, 109802053, 109803119, 109807410, SS4 (109813210), SS1 (109814416), 109818072; granule-bound starch synthase: 109808324, 109816601.
Step 5: Amylose <=> Starch (R02110, EC 2.4.1.18). Catalysed by 1,4-alpha-glucan branching enzyme: 109796153, EMB2729 (109811303), 109814602.

Reaction sequence 2:
Step 1: Starch => D-Glucose 1-phosphate. Starch + Orthophosphate <=> Amylose + D-Glucose 1-phosphate (R02111, EC 2.4.1.1). Catalysed by glycogen phosphorylase: 109795682, 109804735, PHS2 (109805802), 109811532; 4-alpha-glucanotransferase: DPE1 (109797175), DPE2 (109802083).
Step 2: D-Glucose 1-phosphate <=> D-Glucose 6-phosphate (R08639, EC 5.4.2.2). Catalysed by phosphoglucomutase: 109803676, PGM (109814510).

Further reactions:
* Starch => Maltodextrin. Starch + n H2O <=> (n+1) Maltodextrin (R11261, EC 3.2.1.68). Catalysed by isoamylase: ISA3 (109787926), DBE1 (109797472), ISA1 (109799459).
* D-Glucose => D-Glucose 6-phosphate. ATP + D-Glucose <=> ADP + D-Glucose 6-phosphate (R00299, EC 2.7.1.1). Catalysed by hexokinase: 109798736, HXK1 (109799504), 109804264, 109809282, HKL3 (109810524), 109810835, HXK3 (109817366).
* alpha,alpha-Trehalose => D-Glucose. alpha,alpha-Trehalose + H2O <=> 2 D-Glucose (R00010, EC 3.2.1.28). Catalysed by alpha,alpha-trehalase: TRE1 (109818475).
* D-Glucose 6-phosphate <=> D-Fructose 6-phosphate (R00771, EC 5.3.1.9). Catalysed by glucose-6-phosphate isomerase: 109797662, 109801985, 109815019, 109815773.
* UDP-glucose + D-Glucose 6-phosphate => alpha,alpha'-Trehalose 6-phosphate. UDP-glucose + alpha-D-Glucose 6-phosphate <=> UDP + alpha,alpha'-Trehalose 6-phosphate (R02737, EC 2.4.1.15). Catalysed by trehalose 6-phosphate synthase/phosphatase: 109789653, 109794390, 109798419, TPS7 (109799406), 109800132, TPS1 (109808096), 109808706, 109811852, 109812969, 109813819, TPS5 (109814301), 109819322.
* alpha,alpha'-Trehalose 6-phosphate => alpha,alpha-Trehalose. alpha,alpha'-Trehalose 6-phosphate + H2O <=> alpha,alpha-Trehalose + Orthophosphate (R02778, EC 3.1.3.12). Catalysed by trehalose 6-phosphate phosphatase: 109787978, 109788220, 109789586, 109795950, 109797337, 109799021, 109799113, 109809129, 109810769, 109816396, 109818029, 109818033, 109818035; trehalose 6-phosphate synthase/phosphatase: 109789653, 109794390, 109798419, TPS7, 109800132, TPS1, 109808706, 109811852, 109812969, 109813819, TPS5, 109819322.
* Cellobiose => D-Glucose. Cellobiose + H2O <=> 2 D-Glucose (R00306, EC 3.2.1.21). Catalysed by beta-glucosidase: 109787675, 109789799, 109791772, 109798496, 109798497, 109798565, 109799160, 109799161, 109805798, 109805809, 109805952, BGLU42 (109807849), 109813093, 109815409, BGLU41 (109817892), 109819011; beta-glucosidase: 109789373, 109792572, 109792852, 109793978, 109794216, 109795486, 109796189, 109797170, 109806889, 109813830, 109816285; beta-glucosidase: 109793822, 109799992, 109807656, 109807657, 109807658, 109807946, 109808287, 109809297, 109819341, 109819342, 109819344, 109819346, 109819347.
* Cellulose => Cellodextrin. Cellulose + H2O <=> Cellulose + Cellodextrin (R11307, EC 3.2.1.4). Catalysed by endoglucanase: 109787961, 109790379, 109794472, 109797607, GH9C1 (109798475), 109798569, 109799133, 109802462, 109803501, 109804466, GH9C2 (109805824), CEL3 (109806471), 109806605, 109811351, 109811703, 109812046, GH9B13 (109812238), GH9A4 (109816100), 109817742.
* Cellodextrin => Cellobiose + D-Glucose. Cellodextrin + (n-2) H2O <=> (n-2) D-Glucose + Cellobiose (R02887, EC 3.2.1.21). Catalysed by beta-glucosidase: 109787675, 109789799, 109791772, 109798496, 109798497, 109798565, 109799160, 109799161, 109805798, 109805809, 109805952, BGLU42, 109813093, 109815409, BGLU41, 109819011; beta-glucosidase: 109789373, 109792572, 109792852, 109793978, 109794216, 109795486, 109796189, 109797170, 109806889, 109813830, 109816285; beta-glucosidase: 109793822, 109799992, 109807656, 109807657, 109807658, 109807946, 109808287, 109809297, 109819341, 109819342, 109819344, 109819346, 109819347.
* Cellodextrin <=> Cellobiose (R11308, EC 3.2.1.4). Catalysed by endoglucanase: 109787961, 109790379, 109794472, 109797607, GH9C1, 109798569, 109799133, 109802462, 109803501, 109804466, GH9C2, CEL3, 109806605, 109811351, 109811703, 109812046, GH9B13, GH9A4, 109817742.
* ADP-glucose => D-Glucose 1-phosphate. ADP-glucose + H2O <=> AMP + D-Glucose 1-phosphate (R00951, EC 3.6.1.21). Catalysed by ADP-sugar diphosphatase: NUDX14 (109809425).
* Starch <=> Dextrin + Maltose (R02112, EC 3.2.1.1, 3.2.1.2). Catalysed by alpha-amylase: 109789612, 109789616, 109801576, 109802167, 109805604, 109812305, 109812324; beta-amylase: 109789002, 109792462, 109801381, BAM7 (109801926), 109811812, BAM5 (109812760), BMY2 (109815817), 109817030, 109817033, 109818481.
* Maltose => D-Glucose. Maltose + H2O <=> 2 D-Glucose (R00028, EC 3.2.1.20). Catalysed by alpha-glucosidase: 109811439, 109811449.
* Maltose => D-Glucose + Amylose. Amylose + n D-Glucose <=> n Maltose (R05196, EC 2.4.1.25). Catalysed by 4-alpha-glucanotransferase: DPE1, DPE2.
* Maltodextrin => Maltose. Maltodextrin + H2O <=> Maltose (R11262, EC 3.2.1.1, 3.2.1.2). Catalysed by alpha-amylase: 109789612, 109789616, 109801576, 109802167, 109805604, 109812305, 109812324; beta-amylase: 109789002, 109792462, 109801381, BAM7, 109811812, BAM5, BMY2, 109817030, 109817033, 109818481.
* UDP-glucose => D-Glucose 1-phosphate. UDP-glucose + H2O <=> UMP + D-Glucose 1-phosphate (R00287, EC 3.6.1.9). Catalysed by ectonucleotide pyrophosphatase/phosphodiesterase family member 1/3: 109799633, 109806661.
* UDP-glucose => Sucrose 6'-phosphate. UDP-glucose + D-Fructose 6-phosphate <=> UDP + Sucrose 6'-phosphate (R00766, EC 2.4.1.14). Catalysed by sucrose-phosphate synthase: ATSPS4F (109805846), 109811244, 109816247, SPS1F (109816562).
* Sucrose 6'-phosphate => Sucrose. Sucrose 6'-phosphate + H2O <=> Sucrose + Orthophosphate (R00805, EC 3.1.3.24). Catalysed by sucrose-6-phosphatase: 109794427, 109813367.
* Sucrose => D-Glucose + D-Fructose. Sucrose + H2O <=> D-Fructose + D-Glucose (R00801, EC 3.2.1.20, 3.2.1.26). Catalysed by alpha-glucosidase: 109811439, 109811449; beta-fructofuranosidase: 109789374, 109791117, 109794119, 109798845, 109801265, 109806091, 109808079, 109809420, 109818026.
* D-Fructose => D-Fructose 6-phosphate. ATP + D-Fructose <=> ADP + D-Fructose 6-phosphate (R00760, EC 2.7.1.1, 2.7.1.4). Catalysed by hexokinase: 109798736, HXK1, 109804264, 109809282, HKL3, 109810835, HXK3; fructokinase: 109789647, 109793723, 109795244, 109800154, 109802702, 109805581, 109819130.
* D-Fructose + UDP-glucose => Sucrose. UDP-glucose + D-Fructose <=> UDP + Sucrose (R00806, EC 2.4.1.13). Catalysed by sucrose synthase: 109800571, 109803338, 109807766, 109809843, SUS3 (109812209), 109814177, 109819188.
* Sucrose 6-phosphate => D-Fructose + D-Glucose 6-phosphate. Sucrose 6-phosphate + H2O <=> D-Fructose + D-Glucose 6-phosphate (R03921, EC 3.2.1.26). Catalysed by beta-fructofuranosidase: 109789374, 109791117, 109794119, 109798845, 109801265, 109806091, 109808079, 109809420, 109818026.
* 1,3-beta-D-Glucan => D-Glucose. 1,3-beta-D-Glucan + H2O <=> D-Glucose + 1,3-beta-D-Glucan (R00308, EC 3.2.1.39). Catalysed by glucan endo-1,3-beta-glucosidase 1/2/3: 109796755, 109803469, 109803558, 109808990, 109817723, 109818560; glucan endo-1,3-beta-glucosidase 4: 109787942, 109799670; glucan endo-1,3-beta-glucosidase 5/6: 109787950, 109808854.
* beta-D-Glucoside => D-Glucose. beta-D-Glucoside + H2O <=> D-Glucose + ROH (R03527, EC 3.2.1.21). Catalysed by beta-glucosidase: 109787675, 109789799, 109791772, 109798496, 109798497, 109798565, 109799160, 109799161, 109805798, 109805809, 109805952, BGLU42, 109813093, 109815409, BGLU41, 109819011; beta-glucosidase: 109789373, 109792572, 109792852, 109793978, 109794216, 109795486, 109796189, 109797170, 109806889, 109813830, 109816285; beta-glucosidase: 109793822, 109799992, 109807656, 109807657, 109807658, 109807946, 109808287, 109809297, 109819341, 109819342, 109819344, 109819346, 109819347.

This pathway is Starch and sucrose metabolism - Cajanus cajan (pigeon pea).
KEGG pathway ccaj00500
Class: Metabolism > Carbohydrate metabolism

Modules complete in this genome:
* Glycogen biosynthesis, glucose-1P => glycogen/starch (M00854)
